Organism: Erigeron canadensis
Source: MapMan bin assignment (PLAZA 5.0)

Genes assigned to this bin (1):
- ECA234G4242

MapMan bin: Multi-process regulation > G-protein-dependent signalling > heterotrimeric G-protein complex > canonical component alpha (GPA)
Identifier: 27.9.2.1
Parent bin: Multi-process regulation > G-protein-dependent signalling > heterotrimeric G-protein complex
